NAD(+) biosynthesis in Pseudidiomarina planktonica

Class: Cofactor biosynthesis. Proteins placed by automatic annotation (unreviewed entries).

Sub-pathway: iminoaspartate from L-aspartate (oxidase route)
Step 1 of 1: L-aspartate oxidase (EC 1.4.3.16). Genes: SAMN06297229_1060 (A0A1Y6ETQ7)
  L-aspartate + O2 = iminosuccinate + H2O2 [RHEA:25876]

Sub-pathway: quinolinate from L-kynurenine
Step 2 of 3: kynureninase (EC 3.7.1.3). Genes: kynU (SAMN06297229_2149, A0A1Y6FX11)
  L-kynurenine + H2O = anthranilate + L-alanine + H(+) [RHEA:16813]
  3-hydroxy-L-kynurenine + H2O = 3-hydroxyanthranilate + L-alanine + H(+) [RHEA:25143]

Sub-pathway: quinolinate from iminoaspartate
Step 1 of 1: quinolinate synthase (EC 2.5.1.72). Genes: nadA (SAMN06297229_0758, A0A1Y6EJH3)
  iminosuccinate + dihydroxyacetone phosphate = quinolinate + phosphate + 2 H2O + H(+) [RHEA:25888]

Sub-pathway: nicotinate D-ribonucleotide from quinolinate
Step 1 of 1: nicotinate-nucleotide diphosphorylase (carboxylating) (EC 2.4.2.19). Genes: SAMN06297229_0483 (A0A1Y6EIV2)
  nicotinate beta-D-ribonucleotide + CO2 + diphosphate = quinolinate + 5-phospho-alpha-D-ribose 1-diphosphate + 2 H(+) [RHEA:12733]

Sub-pathway: deamido-NAD(+) from nicotinate D-ribonucleotide
Step 1 of 1: nicotinate-nucleotide adenylyltransferase (EC 2.7.7.18). Genes: nadD (SAMN06297229_0910, A0A1Y6EUB3)
  nicotinate beta-D-ribonucleotide + ATP + H(+) = deamido-NAD(+) + diphosphate [RHEA:22860]

Sub-pathway: NAD(+) from deamido-NAD(+) (L-Gln route)
Step 1 of 1: NAD(+) synthase (glutamine-hydrolyzing) (EC 6.3.5.1). Genes: nadE (SAMN06297229_2323, A0A1Y6FZR4)
  deamido-NAD(+) + L-glutamine + ATP + H2O = L-glutamate + AMP + diphosphate + NAD(+) + H(+) [RHEA:24384]
